Pathway: Teichoic acid biosynthesis - Sulfurihydrogenibium sp. YO3AOP1
KEGG pathway sul00552
Organism: Sulfurihydrogenibium sp. YO3AOP1 (Prokaryotes > Bacteria > Aquificota > Sulfurihydrogenibium)
Derived from the reference map by orthology, which does not show that the pathway is active here.
Class: Metabolism > Glycan biosynthesis and metabolism

[Reactions]
* di-trans,poly-cis-Undecaprenyl diphosphate => di-trans,poly-cis-Undecaprenyl phosphate. di-trans,poly-cis-Undecaprenyl diphosphate + H2O <=> di-trans,poly-cis-Undecaprenyl phosphate + Orthophosphate (R05627, EC 3.6.1.27). Catalysed by undecaprenyl-diphosphatase: SYO3AOP1_1321.
